CTP biosynthesis via de novo pathway in Paenibacillus lentus

Class: Pyrimidine metabolism. Proteins placed by automatic annotation (unreviewed entries).

Sub-pathway: UDP from UMP (UMPK route)
Step 1 of 1: UMP kinase (EC 2.7.4.22). Genes: pyrH (EIM92_17675, A0A3Q8S5X9)
  UMP + ATP = UDP + ADP [RHEA:24400]

Sub-pathway: CTP from UDP
Step 2 of 2: CTP synthase (glutamine hydrolyzing) (EC 6.3.4.2). Genes: pyrG (EIM92_04065, A0A3Q8S3U9)
  UTP + L-glutamine + ATP + H2O = CTP + L-glutamate + ADP + phosphate + 2 H(+) [RHEA:26426]
  L-glutamine + H2O = L-glutamate + NH4(+) [RHEA:15889]
  UTP + NH4(+) + ATP = CTP + ADP + phosphate + 2 H(+) [RHEA:16597]
